Organism: Ceratophyllum demersum
Source: MapMan bin assignment (PLAZA 5.0)

Genes assigned to this bin (1):
- CDE05G0991

MapMan bin: Photosynthesis > photophosphorylation > photosystem I > LHC-I complex > component LHCa6
Identifier: 1.1.4.1.6
Parent bin: Photosynthesis > photophosphorylation > photosystem I > LHC-I complex
